Organism: Falcunculus frontatus. Proteins placed by automatic annotation (unreviewed entries).

Member: 4-hydroxybenzoate polyprenyltransferase (EC 2.5.1.39). Genes: Ubiad1 (FALFRO_R04535, A0A7K6L7C0)
  menadiol + (2E,6E,10E)-geranylgeranyl diphosphate = menaquinol-4 + diphosphate [RHEA:74083]
  all-trans-decaprenyl diphosphate + 4-hydroxybenzoate = 4-hydroxy-3-(all-trans-decaprenyl)benzoate + diphosphate [RHEA:44564]

Pathway: menaquinone biosynthesis (quinol/quinone metabolism) in Falcunculus frontatus.
